Lysine biosynthesis in Candidatus Uhrbacteria bacterium

Genome GCA_016699205.1 (Other_Bacteria); 1 of 12 orthologous groups present.

- MetL1, Aspartate kinase (COG0527; EC 2.7.2.4): IPH19_00355 (QQR60912.1, 441 aa)
Not found in this genome: Asd (COG0136), DapA (COG0329), DapB (COG0289), DapD (COG2171), AbgB (COG1473), DapF (COG0253), LysA (COG0019), ARO8 (COG1167), LysX (COG0189), Lys2b (COG3320), Saccharopine reductase (COG1748)
